# LOC103320994 targets

Organism: Prunus mume
Source: PlantRegMap
Method: promoter scan with the factor's binding motif, no further support

Genes with the motif in their promoter (1148):
LOC103340297, LOC103334722, LOC107881576, LOC103319275, LOC103323288, LOC103341331, LOC103333170, LOC107881262, LOC103344575, LOC103336177, LOC103322462, LOC107880485, LOC103330953, LOC103336687, LOC107880142, LOC103318652, LOC103324134, LOC103330858, LOC107880800, LOC103336820, LOC103341651, LOC103332708, TRNAE-UUC, LOC103322196, LOC103332592,
LOC103338050, LOC103344299, LOC107881870, LOC103338738, LOC103323219, LOC103341365, LOC103321611, LOC103335669, LOC103322718, LOC103325132, LOC107880533, LOC103322198, LOC103339003, LOC103343699, LOC103327082, LOC103344674, LOC103331394, LOC103337594, LOC103333473, LOC103323052, LOC103337281, LOC103338142, LOC103344715, LOC103332786, LOC103344056,
LOC103323820, LOC103323359, LOC103331894, LOC103340779, LOC103342510, LOC103330925, LOC103337658, LOC103335246, LOC103331320, LOC103335743, LOC103333318, LOC103338828, LOC103339479, LOC103332896, LOC103331928, LOC103343094, LOC103320721, LOC103324521, LOC103326934, LOC103321981, LOC103326130, LOC103343978, LOC103318597, LOC103329837, LOC103327701,
LOC103333241, LOC103329384, LOC103339577, LOC103327707, LOC103324512, LOC103322899, LOC107881546, LOC103337048, LOC103328145, LOC103333402, LOC103333959, LOC103337995, LOC103339020, LOC103322430, LOC103330216, LOC103321061, LOC103341887, LOC103330286, LOC103319325, LOC103329833, LOC103330997, LOC103322896, LOC103323453, LOC103335278, LOC103339752,
LOC103336998, LOC103343357, LOC103335664, LOC103325389, LOC103333388, LOC103318779, LOC103341258, LOC103319990, LOC107880388, LOC103325817, LOC103331712, LOC103328060, LOC103322032, LOC103335265, LOC103327210, LOC103340041, LOC103329823, LOC103318872, LOC103319590, LOC103337021, LOC103328809, LOC103339521, LOC103329385, LOC103330088, LOC103336315,
LOC103329881, LOC103328931, LOC107880541, LOC103337379, LOC103327095, LOC103322137, LOC103325518, LOC103321848, LOC107881737, LOC103320691, LOC103341247, LOC103343113, LOC103337777, LOC103341310, LOC103343713, LOC103342041, LOC103324304, LOC103327497, LOC103337635, LOC103343706, LOC103327431, LOC103329652, LOC103324152, LOC103322197, LOC103321055,
LOC103318985, LOC103323201, LOC103335718, LOC103332359, LOC103334774, LOC103326188, LOC103318585, LOC103333807, LOC107880548, LOC103321326, LOC107881448, LOC103322990, LOC103334813, LOC103319833, LOC103325734, LOC103319987, LOC103342878, LOC103341391, LOC103320645, LOC103333327, LOC103338433, LOC103321695, LOC103344076, LOC103327038, LOC103334227,
LOC103333878, LOC103324022, LOC103339229, LOC103333476, LOC103341096, LOC103339420, LOC107881200, LOC103328218, TRNAL-UAA, LOC103327525, LOC103328596, TRNAN-GUU, LOC103325618, LOC103323312, LOC103336713, LOC103331203, LOC103337573, LOC103328361, LOC103333101, LOC103342195, LOC103324054, LOC103318718, LOC103337647, LOC103342302, LOC103320540,
LOC107880978, LOC103322461, LOC103335071, LOC103336646, LOC103335138, LOC103342799, LOC103325327, LOC103341330, LOC103321364, LOC103328180, LOC103322033, LOC103324898, LOC103322765, LOC103334825, LOC103339963, LOC103324341, LOC103323291, LOC103322992, LOC103331818, LOC103342438, LOC103339160, LOC103335635, LOC103319229, LOC103341530, LOC103344672,
LOC103344287, LOC107880647, LOC103341935, LOC103328853, LOC103339642, LOC103320512, LOC103341686, LOC103329162, LOC103333868, LOC103333719, LOC103343268, LOC103342856, LOC103336671, LOC103341368, LOC103322145, LOC103326761, LOC103338245, LOC103325027, LOC103332016, LOC103344028, LOC103330652, LOC103337636, LOC107880925, LOC103335911, LOC107880260,
LOC103330071, LOC103339871, LOC103341954, LOC103327117, LOC103319642, LOC103340030, LOC103330760, LOC103342900, LOC103319278, LOC103342673, LOC103344693, LOC103329269, LOC103341936, LOC103329869, LOC103318960, LOC103320705, LOC103342817, LOC103343923, LOC103332788, LOC103337380, LOC103344107, LOC107881091, LOC103341781, LOC103335492, LOC103319946,
LOC103321767, LOC103343299, LOC103337566, LOC103343890, LOC103321482, LOC103321705, LOC103334238, LOC103332032, LOC103339187, LOC103321050, LOC103332375, LOC103339485, LOC103322104, LOC103334759, LOC103330355, LOC103322034, LOC103342689, LOC103330265, LOC103324550, LOC103339518, LOC103319853, LOC103342445, LOC103340973, LOC103337924, LOC103340676,
LOC103326477, LOC103342953, LOC103337848, LOC103331310, LOC103333876, LOC103328521, LOC103342720, LOC103338972, LOC107880540, LOC103340534, LOC103334470, LOC103339113, LOC103326009, LOC103331961, LOC103332642, LOC103339700, LOC103342370, LOC103329051, LOC103335876, LOC103336931, LOC103333570, LOC103335238, LOC103342419, LOC103324519, LOC103339510,
LOC103336954, LOC103328599, LOC103333393, LOC103339566, LOC103320969, LOC103339112, TRNAC-GCA, LOC103319101, LOC103324673, LOC103343876, LOC103338527, LOC107881542, LOC103331358, LOC103323208, LOC103344500, LOC103331357, LOC103341385, LOC103330264, LOC103329117, LOC103339443, LOC107880417, LOC103326311, LOC103323613, LOC103331512, LOC103335969,
LOC103333846, LOC103327430, LOC103333239, LOC103342021, LOC103329964, LOC107881105, LOC103323194, LOC103341274, LOC103339279, LOC103331027, LOC103326904, LOC103324368, LOC103338047, LOC103336025, LOC103329085, LOC103327493, LOC103334669, LOC103337222, LOC103343158, LOC103321272, LOC103326902, LOC103339487, LOC103344126, LOC103323021, LOC103326698,
LOC103321706, LOC103326182, LOC103336249, LOC103340613, LOC103322508, LOC103325680, LOC103320388, LOC103338291, LOC103333504, LOC103335008, LOC103320115, LOC103329075, LOC103325848, LOC103339522, LOC103323400, LOC103344313, LOC103326109, LOC103322122, LOC103332052, LOC103333925, LOC103333117, LOC103343676, LOC103325220, LOC103329971, LOC103327004,
LOC103324255, LOC103336033, LOC103322663, LOC107880682, LOC103325841, LOC103322341, LOC103335557, TRNAF-GAA, LOC103339773, LOC103329404, LOC103326510, LOC103327723, LOC103338956, LOC103339432, LOC103332540, LOC103341984, LOC103324787, LOC103341206, LOC103322492, LOC103322036, LOC103325908, LOC103337972, LOC103325900, LOC103340215, LOC103331679,
LOC103322598, LOC103320895, LOC103325089, LOC103328408, LOC103341673, LOC103338857, LOC103339956, LOC103329832, LOC103341474, LOC103323181, LOC103339291, LOC103325246, LOC103326611, LOC103334908, LOC103326602, LOC103326425, LOC103324000, LOC103334613, LOC103340631, LOC103343325, LOC103332269, LOC107880354, LOC103325946, LOC103341252, LOC103327708,
LOC103319648, LOC103329827, ETR1, LOC103331217, LOC103330630, LOC103330446, LOC103328748, LOC103333423, LOC103341200, LOC103323238, LOC103332682, LOC103325780, LOC103331047, LOC103322017, LOC103344600, LOC103335197, LOC103330268, LOC103337582, LOC103341946, LOC103320202, LOC103340568, LOC103320890, LOC103339416, LOC103321571, LOC103341084,
LOC103323663, LOC107880646, LOC103319854, LOC103343099, LOC107881394, LOC103320759, LOC103334332, LOC103318996, LOC103328384, LOC103322881, LOC103319784, LOC103320460, LOC103322275, LOC103328882, LOC103344255, LOC103319241, LOC103324772, LOC103342750, LOC103342485, LOC103322255, LOC103339796, LOC103338579, LOC103319020, LOC103331999, TRNAR-ACG,
LOC103335858, LOC103331707, LOC103327435, LOC103325539, LOC103322742, LOC103337542, LOC103321800, LOC103325907, LOC103327740, LOC103340306, LOC103325719, LOC103323220, LOC103332645, LOC103329164, LOC103336309, LOC103319816, LOC103324721, LOC103341495, LOC103336516, LOC107880329, LOC103320448, LOC103330445, LOC107881121, LOC103320248, LOC103320113,
LOC103340874, LOC103333135, LOC103338464, LOC103324476, LOC103326310, LOC103326745, LOC103341735, LOC103319345, LOC103321336, LOC103327444, LOC103331637, LOC103320908, LOC103327705, LOC103327369, LOC103332926, LOC103323023, LOC103334581, LOC103340820, LOC103331387, LOC103333921, LOC103341401, LOC103328026, LOC103329237, LOC103334117, LOC103339201,
LOC103338148, LOC103336936, LOC107880108, LOC103333161, LOC103334156, LOC103343214, LOC103328893, LOC103322342, LOC103334407, LOC103336116, LOC103336170, LOC103332749, LOC103334181, LOC103339979, LOC103326866, LOC107880659, LOC103320657, LOC103333580, LOC103327679, LOC107881749, LOC103327883, LOC103326213, LOC103333258, LOC103338766, LOC103326437,
LOC103329013, LOC103335320, LOC103337704, LOC103335747, LOC103321893, LOC103343721, LOC103319142, LOC103342756, LOC103331390, LOC103331863, LOC103325702, LOC107881460, LOC107881857, LOC107880378, LOC103328211, LOC103337628, TRNAE-CUC, LOC103330572, LOC103337680, LOC103321008, LOC103324084, LOC103321478, LOC103319189, LOC103321899, LOC103327638,
LOC103320107, LOC107881114, LOC103327909, LOC103327663, LOC103344010, LOC103337605, LOC103342874, LOC103330097, LOC103323065, LOC103329507, LOC103328009, LOC103333535, LOC103321138, LOC103331345, LOC103328827, TRNAA-UGC, LOC103331850, LOC103339323, LOC103323986, LOC103326597, LOC103332174, LOC103338258, LOC103321727, LOC103322168, LOC103328023,
LOC103322170, LOC103332759, LOC103320036, LOC103324058, LOC107881464, LOC103331940, LOC103330784, LOC103331183, LOC103321621, LOC103339377, LOC103342430, LOC103337429, LOC103323203, LOC103319592, LOC103332321, LOC103335950, LOC103332148, LOC103322043, LOC103342220, LOC103332947, LOC103323745, LOC103343372, LOC103329400, LOC103332597, LOC103336323,
LOC103319252, LOC107880690, LOC103325017, LOC103342210, LOC103320037, LOC107880877, LOC103341482, LOC103342475, LOC103344601, LOC103319539, LOC103343256, LOC103323282, LOC103337877, LOC103341959, LOC103329236, LOC103332533, LOC103344501, LOC103322374, LOC103340233, LOC103326233, LOC103338091, LOC107881324, LOC103320804, LOC103330544, LOC103318636,
LOC103324659, LOC103331037, LOC103341221, LOC103329026, LOC103335509, LOC103321020, LOC103322581, LOC103332023, LOC103328623, LOC103333103, LOC103326018, LOC103327067, LOC103334143, LOC103339818, LOC103336868, LOC103327097, LOC103323294, LOC103333640, LOC103326235, LOC107880759, LOC103339347, LOC103325835, LOC103339875, LOC103330058, LOC103340660,
LOC103325820, LOC103341022, LOC103342881, LOC103338375, LOC103329506, LOC103336741, LOC103339040, LOC103332309, LOC103329821, LOC103318950, LOC103334035, LOC103323507, LOC103323433, LOC103335832, LOC103322443, LOC103341311, LOC103322654, LOC103322685, LOC103329403, LOC103339805, LOC103324503, LOC103331862, LOC103334914, LOC103327963, LOC103334016,
LOC103338669, LOC103332133, LOC103331945, LOC103332263, LOC103326642, LOC103333900, LOC103335964, LOC103340712, LOC103328767, LOC103326998, TRNAD-GUC, LOC103344258, LOC103336575, LOC103333916, LOC103335523, LOC103323775, LOC103339077, LOC103320587, LOC103328947, LOC103335134, LOC103320517, LOC103331101, LOC103323053, LOC103341793, LOC103333401,
LOC107880288, LOC103319283, LOC103341551, LOC103344216, LOC103321773, LOC103326828, LOC103337410, LOC103335769, LOC103320927, LOC103327993, LOC103332865, LOC103330449, LOC103330535, LOC103331962, LOC103335152, LOC103336476, LOC103323832, LOC103327882, LOC103335014, LOC103318837, LOC103335350, LOC107880146, LOC103331498, LOC103322835, LOC103342121,
LOC107880919, LOC103321593, LOC103321033, LOC103332782, LOC103325583, LOC103323263, LOC103341556, LOC103327660, LOC103342280, LOC103329562, LOC103319127, LOC103327571, LOC103324598, LOC103341459, LOC103330332, LOC103326214, LOC103328166, LOC107880557, LOC103341555, LOC103328226, LOC107881900, LOC103324029, LOC103326398, TRNAS-AGA, LOC103318616,
LOC103330636, LOC107881090, LOC103326673, LOC103333796, LOC103326660, LOC103341163, LOC103321188, LOC103325943, LOC103333721, LOC103319953, LOC103327945, LOC103329094, LOC103327745, LOC103344171, LOC103344613, LOC103336717, LOC103337254, LOC103332937, LOC103321122, LOC103318574, LOC103342289, LOC103343657, LOC103334448, LOC103330578, LOC103325988,
LOC103328790, LOC103339106, LOC107880987, LOC103341562, LOC103328799, LOC103324194, LOC103333658, LOC103320875, LOC103340299, LOC103319507, LOC103334414, LOC103328729, LOC103319766, LOC103337659, LOC103323079, LOC103319125, LOC103323332, LOC103326533, LOC103323169, LOC103336506, LOC103323786, LOC103319427, LOC103320623, LOC103319380, TRNAT-UGU,
LOC103336133, LOC103335814, LOC103336729, LOC103322944, LOC103320794, LOC107880732, LOC103326764, LOC103333684, LOC103325733, LOC103326113, LOC103339986, LOC103328673, LOC103320208, LOC107880125, LOC103321349, LOC103321657, LOC103321876, LOC103323927, LOC103321949, LOC103326267, LOC103335143, LOC103337893, LOC103336959, LOC103327268, LOC107880762,
LOC103323629, LOC103342529, LOC103324082, LOC103333817, LOC103337065, LOC103335821, LOC103343114, LOC103325657, LOC103338576, LOC103327178, LOC103338325, LOC103329929, LOC103336650, LOC103336071, LOC103318607, LOC103333369, LOC103336576, LOC103322369, LOC103330694, LOC103321999, LOC103332154, LOC103344615, LOC103333186, LOC103327327, LOC103333374,
LOC103328995, LOC103336482, LOC107880117, LOC103324126, LOC103338107, LOC103341263, LOC103339157, LOC103332446, LOC103338022, LOC103320495, LOC103341509, LOC103326232, LOC107882058, LOC103325989, LOC103333068, LOC103326572, LOC103338083, LOC103332723, LOC103336686, LOC103320586, LOC107881400, LOC103325903, LOC103336707, LOC103335392, LOC103333351,
LOC103321913, LOC103335312, LOC103342142, LOC103321167, LOC103322664, LOC103342803, LOC103328617, LOC103327931, LOC103342602, LOC103338957, LOC103326157, LOC103330405, LOC103321782, LOC103343074, LOC103327822, LOC103344026, LOC103339858, LOC103322233, LOC103344319, LOC103329155, LOC103337827, LOC103336546, LOC103331472, LOC103336869, LOC103339111,
LOC103338781, LOC103319060, LOC103334590, LOC103328135, LOC103333926, LOC103328059, LOC103338760, LOC103341956, LOC103335091, LOC103330363, LOC103324252, LOC103340957, LOC103327610, LOC103340659, LOC103339716, LOC103320646, LOC103339320, LOC103322164, LOC103326856, LOC103321576, LOC103339565, LOC103342175, LOC103325905, LOC103329859, LOC103325347,
LOC103328315, LOC103335490, LOC103341635, LOC103337849, LOC103326831, LOC103332038, LOC103335620, LOC103336192, LOC103341668, LOC103328861, LOC103330104, LOC103336875, LOC107880095, LOC103326446, LOC103326624, LOC103336944, LOC103344283, LOC103339385, LOC103335284, LOC103321449, LOC103334027, LOC103321836, LOC103332173, LOC103323660, LOC103336502,
LOC103330299, LOC103337896, LOC103329188, LOC103323106, LOC103336256, LOC103328048, LOC103328206, LOC103328000, LOC103331493, LOC103342610, LOC103326026, LOC103338680, LOC103324631, LOC103338563, LOC103336947, LOC103342356, LOC103333727, LOC103339397, LOC107880327, LOC103341744, LOC103319509, LOC103324482, LOC103340462, LOC103334036, LOC103323971,
LOC103319759, LOC103325437, LOC103318968, LOC103342569, LOC103320345, LOC103339310, LOC103336411, LOC103318707, LOC103344523, LOC103333775, LOC103340700, LOC103324484, LOC103341410, LOC103330917, LOC103331936, LOC103326146, LOC103330098, LOC103321519, LOC103344094, LOC103334790, LOC103335363, LOC103339015, LOC103342666, LOC103323966, LOC103320112,
LOC103341676, LOC103342896, LOC103342582, LOC103329260, LOC103343112, LOC103318725, LOC103343239, LOC103341218, LOC103333387, LOC103320692, LOC103344063, LOC103324306, LOC103335568, LOC103330651, LOC103322859, LOC103339434, LOC103336333, LOC103328803, LOC103337336, LOC107881725, LOC103320725, LOC103338575, LOC103336563, LOC103323222, LOC103340341,
LOC103321486, LOC103318861, LOC103339027, LOC103340439, LOC103318545, LOC103342683, LOC103341038, LOC103329780, LOC103340508, LOC103322848, LOC107881020, LOC103343098, LOC103319324, LOC103344502, LOC103322583, LOC103339355, TRNAR-UCG, LOC103333631, LOC103328014, LOC103336740, LOC103320720, LOC103329663, LOC103321610, LOC103324979, LOC103327746,
LOC103320675, LOC103336800, LOC103321173, LOC103327830, LOC103343847, LOC103343744, LOC103337195, LOC103332812, LOC103329050, LOC103324990, LOC103319322, LOC103319756, LOC103320490, LOC103319934, LOC103338610, LOC103329151, LOC103332955, LOC107880080, LOC103335990, LOC103321886, LOC103339546, LOC103337826, LOC103340352, LOC103334636, LOC103338770,
LOC103340238, LOC103322066, LOC103330525, LOC103333839, LOC103320564, LOC103341314, LOC103321897, LOC103335953, LOC103335844, LOC103341447, LOC103321524, LOC103332024, LOC107880360, LOC103319493, LOC103321503, LOC103335685, LOC103338946, LOC103329319, LOC103343926, LOC103334301, LOC103330965, LOC103330891, LOC103324381
